ternatin C5 biosynthesis

Organism: Ricinus communis
Source: CastorbeanCyc enzyme list, placed on PMN pathways by enzyme name (computationally predicted pathway/genome database)

Identifier: PWY-5295
Pathway class: Anthocyanin Biosynthesis
Linked pathways: delphinidin-3-O-β-D-glucoside -> anthocyanin biosynthesis (delphinidin 3-O-glucoside)
Expected taxonomic range: Magnoliopsida
Expected taxonomic range: Magnoliopsida
References: PMID 8991946, 12482461, 9834153, 14568080, 8588867, 16887235, 12481098, 12857844

Summary (from the reference record of this pathway):
General background: Ternatins are a group of 15 polyacetylated delphinidin glucosides that confer blue color to the petals of butterfly pea (Clitoria ternatea). The general structure of ternatins consists of malonylated delphinidin 3,3',5'-triglucosides having 3',5'-side chains with alternating D-glucose and p-coumaric acid units of varying lengths [PMID 8991946] [PMID 12482461]. Ternatins are categorized into three major groups, the A, B and D series that are characterized by either two D-glucose attached to the 3' and 5' position of the B-ring (A-series), a D-glucose and an acylated (p-coumaric acid) glucose chain (B-series) or two acylated glucose units (D-series) affixed to this position [PMID 9834153]. The variation of flower color depends on the chemical composition of the involved anthocyanins. Blue flower color changes to red-purple flowers in the Labiatae (compare shisonin biosynthesis, salvianin biosynthesis) when the backbone structure (peonidin to pelargonidin) and the length of acylated glucoside chains change. Similar to this blue flower color of butterfly-pea changes to other hues, such as mauve and white because of the lack of ternatins that contain acylated glucose units and an overall decreased content of anthocyanins [PMID 14568080]. There is some confusion in the literature with regard to the general compound name since ternatin is also commonly used to refer to a flavone (ternatin) that has been isolated from Egletes viscosa of the sunflower family [PMID 8588867] in contrast to the same named anthocyanidin compound (this pathway) isolated from species of the bean family. Ternatins are usually very stable in aqueous solutions. Because of this stability the flower pigment is traditionally utilized in Southeast Asia as food colorant [PMID 9834153] [PMID 8991946]. About the pathway: The simplest ternatin is ternatin C5 (this pathway) that is the starting point for the formation of the most complex ternatin, i.e. ternatin A1 and its intermediates. Ternatin A1 is formed through a series of acylation (four steps) and glucosylation (four steps) starting with the acylation with p-coumaric acid of ternatin C5 [PMID 9834153]. However, the actual sequence and corresponding enzymes of this pathway remain to be characterized. It has been proposed that the biosynthesis of ternatin C5 may occur by acylation with malonic acid of preternatin C5. Preternatins are triglucosylated delphinidins bearing no alphatic or aromatic acyl groups [PMID 9834153]. However, it could be shown that the malonation of delphinidin 3-O-glucoside catalyzed by the anthocyanidin 3-O-glucoside-6''-O-malonyltransferase (3MAT) precedes the 3' and 5'-O-glucosylation of the B-ring [PMID 16887235]. Other 3MAT's isolated from species of the Compositae [PMID 12481098] have been shown to have high affinities for delphinidin 3-O-glucoside although their malonylated products are not found in this species. The characteristic glucosylation pattern of ternatins, the 3,3',5'-triglucosylated delphinidin is formed by the catalytic activity of 3' and 5'-position specific glucosyltransferases thought to be involved in the early biosynthetic pathway of ternatins following the 6''-O-malonysation of the delphinidin 3-O-glucoside. A 3'-O-specific glucosyltransferase has also been isolated from Gentiana [PMID 12857844] involved in the formation of gentiodelphin that differs from ternatin e.g. by attached caffeic acid units instead of p-coumaric acid units.

Reaction steps:
1. delphinidin-3-O-β-D-glucoside + malonyl-CoA => delphinidin 3-O-(6''-O-malonyl)-β-glucoside + coenzyme A (EC 2.3.1.171; RXN-8206)
   enzyme: delphinidin 3-O-glucoside 6\"-O-malonyltransferase, encoded by 30152.T000006
2. UDP-α-D-glucose + delphinidin 3-O-(6''-O-malonyl)-β-glucoside => delphinidin-3-O-(6''-O-malonyl)-β-glucoside-3'-O-β-glucoside + UDP + H+ (EC 2.4.1.249; RXN-8208)
   no enzyme is linked to this step in the database
3. UDP-α-D-glucose + delphinidin-3-O-(6''-O-malonyl)-β-glucoside-3'-O-β-glucoside => ternatin C5 + UDP + H+ (EC 2.4.1.249; RXN-8209)
   no enzyme is linked to this step in the database

Genes (1): 30152.T000006
